One subsystem of EMBL GEMs Pseudoalteromonas phenolica KCTC 12086, a genome-scale metabolic model of Pseudoalteromonas phenolica KCTC 12086: 3 reactions and 3 genes.
The model file names no subsystems; reactions are grouped by the subsystem or pathway that their identifiers have in BiGG, VMH, KEGG or MetaCyc, so a group may be only a fragment of its pathway.

1. Adenylate kinase
   CMP + CTP ⇌ 2 CDP  (cytosol)
   Genes: WP_058030092.1

2. Adenylate kinase
   CTP + DCMP ⇌ CDP + DCDP  (cytosol)
   Genes: WP_058030092.1

3. Sulfate adenylyltransferase, EC 2.7.7.4
   ATP + H+ + Sulfate → Adenosine 5'-phosphosulfate + Diphosphate  (cytosol)
   Genes: WP_058028503.1 and WP_058028504.1

Subsystem: Nucleotides